One subsystem of EMBL GEMs Thermogemmatispora onikobensis NBRC 111776, a genome-scale metabolic model of Thermogemmatispora onikobensis NBRC 111776: 10 reactions and 10 genes.
The model file names no subsystems; reactions are grouped by the subsystem or pathway that their identifiers have in BiGG, VMH, KEGG or MetaCyc, so a group may be only a fragment of its pathway.

- Glycolaldehyde + H2O + NAD+ → Glycolate + 2 H+ + NADH in the cytosol. Glycolaldehyde dehydrogenase (EC 1.2.1.21), encoded by WP_084659065.1.
- ATP + 2 Amino 4 hydroxy 6 hydroxymethyl 7 8 dihydropteridine → AMP + H+ + 2 Amino 4 hydroxy 6 hydroxymethyl 7 8 dihydropteridine diphosphate in the cytosol. 2-amino-4-hydroxy-6-hydroxymethyldihydropteridine diphosphokinase, encoded by WP_069805597.1.
- 4-Aminobenzoate + 2 Amino 4 hydroxy 6 hydroxymethyl 7 8 dihydropteridine diphosphate → Dihydropteroate + Diphosphate in the cytosol. Dihydropteroate synthase (EC 2.5.1.15), encoded by WP_069804712.1.
- 5,10-Methylenetetrahydrofolate + NADP+ ⇌ 5,10-Methenyltetrahydrofolate + NADPH in the cytosol. Methylenetetrahydrofolate dehydrogenase (NADP) (EC 1.5.1.5), encoded by WP_069803187.1 or WP_084659046.1.
- H2O + 5,10-Methenyltetrahydrofolate ⇌ 10-Formyltetrahydrofolate + H+ in the cytosol. Methenyltetrahydrofolate cyclohydrolase (EC 3.5.4.9), encoded by WP_069803187.1 or WP_084658064.1 or WP_084659046.1.
- 10-Formyltetrahydrofolate + H2O → Formate + H+ + 5,6,7,8-Tetrahydrofolate in the cytosol. Formyltetrahydrofolate deformylase (EC 3.5.1.10), encoded by WP_069803649.1 or WP_084657783.1.
- H2O + 5,10-Methenyltetrahydrofolate → 5-Formyltetrahydrofolate + H+ in the cytosol. Tetrahydrofolate aminomethyltransferase (EC 2.1.2.10), encoded by WP_069806170.1.
- 5-Formyltetrahydrofolate + H+ → H2O + 5,10-Methenyltetrahydrofolate in the cytosol. Aminomethyltransferase (EC 2.1.2.10), no gene assigned.
- 5,10-Methylenetetrahydrofolate + NAD+ → 5,10-Methenyltetrahydrofolate + NADH in the cytosol. Methylenetetrahydrofolate dehydrogenase  NAD (EC 1.5.1.15), encoded by WP_069803187.1.
- 2 H+ + 5,10-Methylenetetrahydrofolate + NADPH → 5-Methyltetrahydrofolate + NADP+ in the cytosol. 5 10 methylenetetrahydrofolatereductase  NADPH (EC 1.5.1.20), encoded by WP_069805764.1.

Subsystem: Folate Metabolism